One subsystem of Gut microbiome atlas model msp_0445, a genome-scale metabolic model of unclassified Ruminococcus (metagenomic species pangenome msp_0445): 11 reactions.
The model file names no subsystems; reactions are grouped by the subsystem or pathway that their identifiers have in BiGG, VMH, KEGG or MetaCyc, so a group may be only a fragment of its pathway.

reaction | equation | compartment | EC | gene rule | PMID
5'-deoxy-5-fluorocytidine aminohydrolase | NH3 + Doxifluridine → H2O + H+ + 5'-Deoxy-5-fluorocytidine | cytosol | 3.5.4.5 | - | -
alpha-fluoro-beta-ureidopropionic acid amidohydrolase | H2O + 2 H+ + 2-Fluoro-3-ureidopropionic acid → CO2 + NH3 + alpha-Fluoro-beta-alanine | cytosol | 3.5.1.6 | - | -
5-fluorouridine:phosphate alpha-D-ribosyltransferase | Ribose 1-phosphate + 5-FU ⇌ Phosphate + H+ + 5-Fluorouridine | cytosol | 2.4.2.3 | - | -
ATP:5-fluorouridine 5'-phosphotransferase | ATP + 5-Fluorouridine ⇌ ADP + 5-Fluorouridine monophosphate | cytosol | 2.7.1.48 | - | -
5-fluorouridine monophosphate:diphosphate | PRPP + 5-FU → PPi + 5-Fluorouridine monophosphate | cytosol | 2.4.2.10 | - | -
6-thioinosine 5'-monophosphate:diphosphate | PRPP + Mercaptopurine ⇌ PPi + 6-Thioinosine 5'-monophosphate | cytosol | 2.4.2.8 | - | -
6-thioinosine 5'-monophosphate:NAD+ oxidoreductase | H2O + NAD + 6-Thioinosine 5'-monophosphate ⇌ NADH + H+ + 6-Thioxanthine 5'-monophosphate | cytosol | 1.1.1.205 | - | -
6-methylthiopurine 5'-monophosphate ribonucleotide:diphosphate | PRPP + 6-Methylmercaptopurine → PPi + 6-Methylthioinosine-5'-monophosphate | cytosol | 2.4.2.8 | - | -
6-thioguanosine monophosphate:diphosphate | PRPP + Thioguanine ⇌ PPi + 6-Thioguanosine monophosphate | cytosol | 2.4.2.8 | - | -
6-thioxanthine 5'-monophosphate:L-glutamine amido-ligase | PPi + AMP + L-Glutamate + H+ + 6-Thioguanosine monophosphate → H2O + ATP + L-Glutamine + 6-Thioxanthine 5'-monophosphate | cytosol | 6.3.5.2 | - | -
SN38 glucuronide glucuronosohydrolase | H2O + SN-38G → Glucuronate + SN-38 | cytosol | 3.2.1.31 | - | -

Subsystem: Drug metabolism - other enzymes